Organism: Asarcornis scutulata. Proteins placed by automatic annotation (unreviewed entries).

Sub-pathway: nicotinamide D-ribonucleotide from 5-phospho-alpha-D-ribose 1-diphosphate and nicotinamide
Step 1 of 1: nicotinamide phosphoribosyltransferase (EC 2.4.2.12). Genes: Nampt (ASASCU_R03957, A0A7K7KQV3)
  beta-nicotinamide D-ribonucleotide + diphosphate = 5-phospho-alpha-D-ribose 1-diphosphate + nicotinamide + H(+) [RHEA:16149]

Sub-pathway: nicotinate D-ribonucleotide from nicotinate
Step 1 of 1: nicotinate phosphoribosyltransferase (EC 6.3.4.21). Genes: Naprt (ASASCU_R13940, A0A7K7KX25)
  5-phospho-alpha-D-ribose 1-diphosphate + nicotinate + ATP + H2O = nicotinate beta-D-ribonucleotide + ADP + phosphate + diphosphate [RHEA:36163]

Sub-pathway: deamido-NAD(+) from nicotinate D-ribonucleotide
Step 1 of 1: nicotinate-nucleotide adenylyltransferase (EC 2.7.7.18); nicotinamide-nucleotide adenylyltransferase (EC 2.7.7.1). Genes: Nmnat2 (ASASCU_R11205, A0A7K7KUL0), Nmnat1 (ASASCU_R00218, A0A7K7KXR7), Nmnat3 (ASASCU_R04453, A0A7K7LF15)
  nicotinate beta-D-ribonucleotide + ATP + H(+) = deamido-NAD(+) + diphosphate [RHEA:22860]
  beta-nicotinamide D-ribonucleotide + ATP + H(+) = diphosphate + NAD(+) [RHEA:21360]

Not placed at a step:
Other members. Genes: Nadsyn1 (ASASCU_R04533, A0A7K7KZU2)

Pathway: NAD(+) biosynthesis (cofactor biosynthesis) in Asarcornis scutulata.
